FMN biosynthesis in Roseovarius tolerans

Class: Cofactor biosynthesis. Proteins placed by automatic annotation (unreviewed entries).

Sub-pathway: FMN from riboflavin (ATP route)
Step 1 of 1: riboflavin kinase (EC 2.7.1.26); FAD synthase (EC 2.7.7.2). Genes: ribF (ROTO_15940, A0A0L6CVS8)
  riboflavin + ATP = FMN + ADP + H(+) [RHEA:14357]
  FMN + ATP + H(+) = FAD + diphosphate [RHEA:17237]
